Regulon: M569_10660 targets
Species: Genlisea aurea
Database: PlantRegMap
Method: promoter scan with the factor's binding motif, no further support

Genes with the motif in their promoter (142):
M569_14967, M569_08233, M569_08263, M569_03426, M569_02389, M569_16197, M569_15722, M569_14982, M569_03436, M569_04261, M569_13373, M569_00366, M569_11429, M569_00526, M569_04560, M569_00436, M569_15921, M569_06705, M569_13414, M569_08397, M569_07611, M569_10717, M569_08231, M569_09939, M569_10757,
M569_04887, M569_04516, M569_11662, M569_07530, M569_07531, M569_06279, M569_00750, M569_09709, M569_00927, M569_00030, M569_04359, M569_07246, M569_02251, M569_03772, M569_08434, M569_16767, M569_14199, M569_14525, M569_13032, M569_04545, M569_16646, M569_01453, M569_00261, M569_07290, M569_01001,
M569_15149, M569_00421, M569_08665, M569_12327, M569_09754, M569_00038, M569_13929, M569_07551, M569_00850, M569_11196, M569_04250, M569_17601, M569_12030, M569_02536, M569_04076, M569_15494, M569_05942, M569_08715, M569_02007, M569_01005, M569_05052, M569_11474, M569_12872, M569_04069, M569_14353,
M569_01854, M569_09155, M569_07386, M569_02970, M569_04550, M569_02398, M569_11086, M569_08596, M569_12800, M569_10683, M569_07693, M569_10661, M569_14103, M569_05487, M569_04308, M569_08834, M569_00371, M569_00041, M569_13682, M569_03503, M569_16320, M569_17708, M569_10663, M569_04827, M569_09866,
M569_08502, M569_00018, M569_02912, M569_03395, M569_09129, M569_04458, M569_01540, M569_17409, M569_16255, M569_11720, M569_06973, M569_09548, M569_09571, M569_09940, M569_07384, M569_04774, M569_09558, M569_05694, M569_16852, M569_01551, M569_08055, M569_12130, M569_13779, M569_03434, M569_07802,
M569_06930, M569_05884, M569_01773, M569_03295, M569_10826, M569_13833, M569_07037, M569_10654, M569_06665, M569_02156, M569_16541, M569_05839, M569_17065, M569_09759, M569_11719, M569_11402, M569_11201
